Organism: Zea mays
Source: MapMan bin assignment (MapMan store resource 537)

Genes assigned to this bin (4):
- LOC100277820 (uncharacterized LOC100277820)
- Zm00001d003620
- Zm00001d019335
- Zm00001d030382

MapMan bin: Protein translocation > nucleus > nucleocytoplasmic transport > nuclear transport receptor activities > transport karyopherin (PLANTKAP)
Identifier: 23.5.2.1.15
Parent bin: Protein translocation > nucleus > nucleocytoplasmic transport > nuclear transport receptor activities
